Organism: Rattus norvegicus (translated from human by orthology)
Evidence: text mining, prediction, high-throughput screens or automatic expansion of pathway diagrams; not curated as such by hand

Text-mined or predicted regulation:
- Foxa1 regulates transcription of [this gene product] [PAZAR, DoRothEA confidence D; PMID 21572391]
- Transcription factors without a cited paper, each regulates transcription of [this gene product]: A0A8I5ZMQ8, Esr1 [ENCODE-proximal, PAZAR, DoRothEA confidence D]; Egr1, Epas1, Hnf4a, Prdm14, Tal1, Tfap2c [PAZAR, DoRothEA confidence D]; Rad21 [ENCODE-proximal]; Sp4 [ReMap, DoRothEA confidence D]

Target: A6K3M1
Identifier: A6K3M1